Fatty acid biosynthesis in Litoreibacter ascidiaceicola

Class: Lipid metabolism. Proteins placed by automatic annotation (unreviewed entries).

Member: enoyl-[acyl-carrier-protein] reductase (NADH) (EC 1.3.1.9). Genes: SAMN05444273_102484 (A0A1M4W3R7), SAMN05444273_10675 (A0A1M5BPE8), SAMN05444273_107150 (A0A1M5CJN7)
  a 2,3-saturated acyl-[ACP] + NAD(+) = a (2E)-enoyl-[ACP] + NADH + H(+) [RHEA:10240]
Member: beta-ketoacyl-[acyl-carrier-protein] synthase III (EC 2.3.1.180). Genes: fabH (SAMN05444273_1023, A0A1M4UR83)
  malonyl-[ACP] + acetyl-CoA + H(+) = 3-oxobutanoyl-[ACP] + CO2 + CoA [RHEA:12080]
Member: 3-hydroxyacyl-[acyl-carrier-protein] dehydratase (EC 4.2.1.59). Genes: SAMN05444273_107148 (A0A1M5CIS9)
  a (3R)-hydroxyacyl-[ACP] = a (2E)-enoyl-[ACP] + H2O [RHEA:13097]
Member: 3-oxoacyl-[acyl-carrier-protein] reductase (EC 1.1.1.100). Genes: SAMN05444273_101193 (A0A1M4SUB0)
  a (3R)-hydroxyacyl-[ACP] + NADP(+) = a 3-oxoacyl-[ACP] + NADPH + H(+) [RHEA:17397]
Member: beta-ketoacyl-[acyl-carrier-protein] synthase I (EC 2.3.1.41); beta-ketoacyl-[acyl-carrier-protein] synthase II (EC 2.3.1.179). Genes: SAMN05444273_101188 (A0A1M4STY0)
  a fatty acyl-[ACP] + malonyl-[ACP] + H(+) = a 3-oxoacyl-[ACP] + holo-[ACP] + CO2 [RHEA:22836]
  (9Z)-hexadecenoyl-[ACP] + malonyl-[ACP] + H(+) = 3-oxo-(11Z)-octadecenoyl-[ACP] + holo-[ACP] + CO2 [RHEA:55040]
Other members. Genes: acpP (SAMN05444273_101192, A0A1M4SU62), SAMN05444273_101225 (A0A1M4SXG5)
